Glutathione biosynthesis in Clavispora lusitaniae ATCC 42720

Class: Sulfur metabolism. Proteins placed by automatic annotation (unreviewed entries).

Sub-pathway: glutathione from L-cysteine and L-glutamate
Step 1 of 2: glutamate--cysteine ligase (EC 6.3.2.2). Genes: CLUG_05872 (C4YC55)
  L-cysteine + L-glutamate + ATP = gamma-L-glutamyl-L-cysteine + ADP + phosphate + H(+) [RHEA:13285]
Step 2 of 2: glutathione synthase (EC 6.3.2.3). Genes: CLUG_00918 (C4XY95)
  gamma-L-glutamyl-L-cysteine + glycine + ATP = glutathione + ADP + phosphate + H(+) [RHEA:13557]
